Organism: Mus musculus (translated from human by orthology)
Evidence: text mining, prediction, high-throughput screens or automatic expansion of pathway diagrams; not curated as such by hand

Text-mined or predicted regulation:
- Transcription factors without a cited paper, each regulates transcription of [this gene product]: Ahr, Arnt, Hoxb13, Mafg, Ncoa2, Ncoa3, Nme2, Pax8, Znf750 [ReMap, DoRothEA confidence D]; Cebpa, Ctcf, E2f1, Egr1, Esr1, Fos, Gata3, Hnf4a, Mitf, Sox2, Tfap2c [PAZAR, DoRothEA confidence D]; Foxa1 [HOCOMOCO, PAZAR, ReMap, DoRothEA confidence B]; Hoxa9 [JASPAR, ReMap, DoRothEA confidence C]

Target: Spag17
Identifier: Q5S003
Protein name: Sperm-associated antigen 17